Choline metabolism in cancer - Pongo abelii (Sumatran orangutan)
KEGG pathway pon05231
Organism: Pongo abelii (Sumatran orangutan) (Eukaryotes > Animals > Mammals > Primates)
Genes are placed on KEGG's reference pathway by orthology. The organism may not use every step.
Class: Human Diseases > Cancer: overview

Abnormal choline metabolism is emerging as a metabolic hallmark that is associated with oncogenesis and tumour progression. Following transformation, oncogenic signalling via pathways such as the RAS and PI3K-AKT pathways, and transcription factors associated with oncogenesis such as hypoxia-inducible factor 1 (HIF1) mediate overexpression and activation of choline cycle enzymes, which causes increased levels of choline-containing precursors and breakdown products of membrane phospholipids. These products of choline phospholipid metabolism, such as phosphocholine (PCho), diacylglycerol (DAG) and phosphatidic acid, may function as second messengers that are essential for the mitogenic activity of growth factors, particularly in the activation of the ras-raf-1-MAPK cascade and protein kinase C pathway.

Interactions and regulation (reference wiring, genes placed by orthology)
Key: -> activation, -| inhibition, => induced expression, =| repressed expression, --- binding, -+- dissociation, ..> indirect effect, -/- lost interaction, ... state change.
EGF group (EGF, PDGFA, PDGFB, PDGFC, PDGFD) -> EGFR/PDGFRA/PDGFRB
EGFR/PDGFRA/PDGFRB -> GRB2; PIK3CB group (PIK3CB, PIK3CA, PIK3CD, PIK3R3, PIK3R1, PIK3R2)
GRB2 -> SOS2/SOS1
SOS2/SOS1 -> HRAS/KRAS/NRAS
HRAS/KRAS/NRAS -> RAF1; RALGDS/RGL4
HRAS/KRAS/NRAS -> PLD1/PLD2; PLCG1 (indirect effect)
RAF1 -> PLD1/PLD2; CHKB/CHKA (indirect effect)
RAF1 -> MAP2K1/MAP2K2 (phosphorylation)
MAP2K1/MAP2K2 -> MAPK1/MAPK3 (phosphorylation)
MAPK1/MAPK3 -| PCYT1A/PCYT1B (phosphorylation)
MAPK1/MAPK3 => PLA2G4E group (PLA2G4E, PLA2G4A, PLA2G4B, PLA2G4C, PLA2G4D, PLA2G4F)
RALGDS/RGL4 -> MAPK10/MAPK9/MAPK8
RALGDS/RGL4 -> PLD1/PLD2; CHKB/CHKA (indirect effect)
MAPK10/MAPK9/MAPK8 -| PCYT1A/PCYT1B (phosphorylation)
MAPK10/MAPK9/MAPK8 => PLA2G4E group
PIK3CB group -> Phosphatidylinositol-3,4,5-trisphosphate
PIK3CB group -> CHKB/CHKA; PLD1/PLD2 (indirect effect)
Phosphatidylinositol-3,4,5-trisphosphate -> PDPK1/112129400 [PDPK1]
PDPK1/112129400 [PDPK1] -> AKT2/AKT3/AKT1
AKT2/AKT3/AKT1 -| TSC1/TSC2 (phosphorylation)
RHEB -> MTOR
MTOR -> RPS6KB2/RPS6KB1/100462008 [RPS6KB] (phosphorylation)
MTOR -| EIF4EBP1 (phosphorylation)
SP1 -> SLC5A7 group (SLC5A7, SLC44A1, SLC44A4, SLC44A5, SLC44A2, SLC44A3, SLC22A1, SLC22A2, SLC22A3, SLC22A5, SLC22A4) (indirect effect)
HIF1A -> CHKB/CHKA (indirect effect)
Phosphatidate -> RAF1; MTOR; PIP5K1A group (PIP5K1A, PIP5K1B, PIP5K1C, 100443776 [PIP5K], 100444466 [PIP5K]); RAC1/RAC2/RAC3
RAC1/RAC2/RAC3 -> WASF1 group (WASF1, WASF2, WASF3, 100437132 [WASF2]) (indirect effect)
PIP5K1A group -> WAS (indirect effect)
JUN/FOS -> CHKB/CHKA (indirect effect)
SP1 -> PLD1/PLD2 (indirect effect)
SP1 -> PCYT1A/PCYT1B (indirect effect)
Diacylglycerol -> PRKCA/PRKCB/PRKCG

Genes
EGF (100455021): pro-epidermal growth factor isoform X10 [K04357]
PDGFA (100440212): platelet-derived growth factor subunit A isoform X2 [K04359]
PDGFB (100460243): platelet-derived growth factor subunit B [K17386]
PDGFC (100437861): platelet-derived growth factor C isoform X2 [K05450]
PDGFD (100172718): platelet-derived growth factor D precursor [K05450]
EGFR (100459280): epidermal growth factor receptor isoform X1 [K04361; EC 2.7.10.1]
PDGFRA (100431735): platelet-derived growth factor receptor alpha isoform X2 [K04363; EC 2.7.10.1]
PDGFRB (100460001): platelet-derived growth factor receptor beta isoform X1 [K05089; EC 2.7.10.1]
GRB2 (100173972): growth factor receptor-bound protein 2 [K04364]
SOS2 (100434331): son of sevenless homolog 2 isoform X1 [K03099]
SOS1 (100458733): son of sevenless homolog 1 isoform X1 [K03099]
HRAS (100459427): GTPase HRas isoform X1 [K02833]
KRAS (100462513): GTPase KRas isoform X1 [K07827]
NRAS (100174317): GTPase NRas [K07828]
RAF1 (100173732): RAF proto-oncogene serine/threonine-protein kinase [K04366; EC 2.7.11.1]
MAP2K1 (100446021): dual specificity mitogen-activated protein kinase kinase 1 [K04368; EC 2.7.12.2]
MAP2K2 (100450988): dual specificity mitogen-activated protein kinase kinase 2 isoform X1 [K04369; EC 2.7.12.2]
MAPK1 (100169740): mitogen-activated protein kinase 1 [K04371; EC 2.7.11.24]
MAPK3 (100431824): mitogen-activated protein kinase 3 [K04371; EC 2.7.11.24]
RALGDS (100451493): ral guanine nucleotide dissociation stimulator isoform X1 [K08732]
RGL4 (100434751): ral-GDS-related protein [K08732]
MAPK10 (100174482): mitogen-activated protein kinase 10 [K04440; EC 2.7.11.24]
MAPK9 (100459133): mitogen-activated protein kinase 9 isoform X1 [K04440; EC 2.7.11.24]
MAPK8 (100437424): mitogen-activated protein kinase 8 isoform X1 [K04440; EC 2.7.11.24]
PLA2G4E (100454614): cytosolic phospholipase A2 epsilon [K16342; EC 3.1.1.4]
PLA2G4A (100173125): cytosolic phospholipase A2 [K16342; EC 3.1.1.4]
PLA2G4B (100447631): cytosolic phospholipase A2 beta [K16342; EC 3.1.1.4]
PLA2G4C (100434495): cytosolic phospholipase A2 gamma isoform X3 [K16342; EC 3.1.1.4]
PLA2G4D (100454977): cytosolic phospholipase A2 delta [K16342; EC 3.1.1.4]
PLA2G4F (100448616): cytosolic phospholipase A2 zeta [K16342; EC 3.1.1.4]
PIK3CB (100432846): phosphatidylinositol 4,5-bisphosphate 3-kinase catalytic subunit beta isoform isoform X1 [K00922; EC 2.7.1.153]
PIK3CA (100453779): phosphatidylinositol 4,5-bisphosphate 3-kinase catalytic subunit alpha isoform [K00922; EC 2.7.1.153]
PIK3CD (103889133): phosphatidylinositol 4,5-bisphosphate 3-kinase catalytic subunit delta isoform isoform X1 [K00922; EC 2.7.1.153]
PIK3R3 (100174298): phosphatidylinositol 3-kinase regulatory subunit gamma [K02649]
PIK3R1 (100173589): phosphatidylinositol 3-kinase regulatory subunit alpha [K02649]
PIK3R2 (100437617): phosphatidylinositol 3-kinase regulatory subunit beta [K02649]
PDPK1 (100452403): 3-phosphoinositide-dependent protein kinase 1 isoform X1 [K06276; EC 2.7.11.1]
112129400: LOW QUALITY PROTEIN: putative 3-phosphoinositide-dependent protein kinase 2 [K06276; EC 2.7.11.1]
AKT2 (100454279): RAC-beta serine/threonine-protein kinase isoform X3 [K04456; EC 2.7.11.1]
AKT3 (100448114): RAC-gamma serine/threonine-protein kinase isoform X1 [K04456; EC 2.7.11.1]
AKT1 (100442100): RAC-alpha serine/threonine-protein kinase isoform X2 [K04456; EC 2.7.11.1]
TSC1 (100147742): hamartin [K07206]
TSC2 (100441126): tuberin isoform X6 [K07207]
RHEB (100447214): GTP-binding protein Rheb isoform X2 [K07208]
MTOR (100456786): serine/threonine-protein kinase mTOR [K07203; EC 2.7.11.1]
100462008: LOW QUALITY PROTEIN: ribosomal protein S6 kinase beta-1 [K04688; EC 2.7.11.1]
RPS6KB2 (100459428): ribosomal protein S6 kinase beta-2 isoform X2 [K04688; EC 2.7.11.1]
RPS6KB1 (100456988): ribosomal protein S6 kinase beta-1 isoform X1 [K04688; EC 2.7.11.1]
EIF4EBP1 (100455169): eukaryotic translation initiation factor 4E-binding protein 1 [K07205]
PIP5K1A (100456775): phosphatidylinositol 4-phosphate 5-kinase type-1 alpha isoform X4 [K00889; EC 2.7.1.68]
PIP5K1B (100432274): phosphatidylinositol 4-phosphate 5-kinase type-1 beta isoform X1 [K00889; EC 2.7.1.68]
PIP5K1C (100435603): phosphatidylinositol 4-phosphate 5-kinase type-1 gamma isoform X1 [K00889; EC 2.7.1.68]
100443776: putative PIP5K1A and PSMD4-like protein [K00889; EC 2.7.1.68]
100444466: phosphatidylinositol 4-phosphate 5-kinase type-1 alpha isoform X1 [K00889; EC 2.7.1.68]
WAS (100452449): actin nucleation-promoting factor WAS [K05747]
RAC1 (100443271): ras-related C3 botulinum toxin substrate 1 isoform X2 [K04392]
RAC2 (100431483): ras-related C3 botulinum toxin substrate 2 [K07860]
RAC3 (112129584): ras-related C3 botulinum toxin substrate 3 isoform X1 [K07861]
WASF1 (100174148): wiskott-Aldrich syndrome protein family member 1 [K05753]
100437132: LOW QUALITY PROTEIN: wiskott-Aldrich syndrome protein family member 2-like [K05748]
WASF2 (100447501): wiskott-Aldrich syndrome protein family member 2 [K05748]
WASF3 (100445243): wiskott-Aldrich syndrome protein family member 3 isoform X1 [K06083]
SP1 (100440745): transcription factor Sp1 isoform X1 [K04684]
PLD1 (100439813): phospholipase D1 isoform X1 [K01115; EC 3.1.4.4]
PLD2 (100457163): phospholipase D2 isoform X1 [K01115; EC 3.1.4.4]
SLC5A7 (100457648): high affinity choline transporter 1 isoform X1 [K14387]
SLC44A1 (100449286): choline transporter-like protein 1 isoform X1 [K06515]
SLC44A4 (100171495): choline transporter-like protein 4 [K15377]
SLC44A5 (100443199): choline transporter-like protein 5 isoform X1 [K15377]
SLC44A2 (100173738): choline transporter-like protein 2 [K15377]
SLC44A3 (100455825): choline transporter-like protein 3 isoform X1 [K15282]
SLC22A1 (100436901): solute carrier family 22 member 1 isoform X1 [K08198]
SLC22A2 (100173770): solute carrier family 22 member 2 [K08199]
SLC22A3 (100438264): solute carrier family 22 member 3 [K08200]
SLC22A5 (100449383): solute carrier family 22 member 5 isoform X1 [K08202]
SLC22A4 (100456472): solute carrier family 22 member 4 isoform X1 [K08202]
CHKB (100445305): choline/ethanolamine kinase [K14156; EC 2.7.1.32, 2.7.1.82]
CHKA (100451626): choline kinase alpha isoform X1 [K14156; EC 2.7.1.32, 2.7.1.82]
HIF1A (100173994): hypoxia-inducible factor 1-alpha [K08268]
JUN (100450292): transcription factor Jun [K04448]
FOS (100462290): protein c-Fos [K04379]
PCYT1A (100435111): choline-phosphate cytidylyltransferase A [K00968; EC 2.7.7.15]
PCYT1B (100462209): choline-phosphate cytidylyltransferase B isoform X1 [K00968; EC 2.7.7.15]
CHPT1 (100440613): cholinephosphotransferase 1 [K00994; EC 2.7.8.2]
PLCG1 (100450941): 1-phosphatidylinositol 4,5-bisphosphate phosphodiesterase gamma-1 isoform X3 [K01116; EC 3.1.4.11]
PLPP2 (100442989): phospholipid phosphatase 2 isoform X1 [K01080; EC 3.1.3.4, 3.1.3.113, 3.1.3.114, 3.1.3.115]
PLPP1 (100448168): phospholipid phosphatase 1 isoform X1 [K01080; EC 3.1.3.4, 3.1.3.113, 3.1.3.114, 3.1.3.115]
PLPP3 (100455097): phospholipid phosphatase 3 [K01080; EC 3.1.3.4, 3.1.3.113, 3.1.3.114, 3.1.3.115]
DGKZ (100431923): diacylglycerol kinase zeta isoform X1 [K00901; EC 2.7.1.107]
DGKA (100172456): diacylglycerol kinase alpha [K00901; EC 2.7.1.107]
DGKQ (100457783): diacylglycerol kinase theta [K00901; EC 2.7.1.107]
DGKH (100438777): diacylglycerol kinase eta isoform X1 [K00901; EC 2.7.1.107]
DGKD (100446422): diacylglycerol kinase delta isoform X1 [K00901; EC 2.7.1.107]
DGKG (100460596): diacylglycerol kinase gamma isoform X1 [K00901; EC 2.7.1.107]
DGKB (100439722): diacylglycerol kinase beta isoform X1 [K00901; EC 2.7.1.107]
DGKE (100440522): diacylglycerol kinase epsilon isoform X2 [K00901; EC 2.7.1.107]
DGKK (100439951): diacylglycerol kinase kappa isoform X1 [K00901; EC 2.7.1.107]
DGKI (100452590): LOW QUALITY PROTEIN: diacylglycerol kinase iota [K00901; EC 2.7.1.107]
PRKCA (100434355): protein kinase C alpha type isoform X2 [K02677; EC 2.7.11.13]
PRKCB (100439900): protein kinase C beta type isoform X2 [K19662; EC 2.7.11.13]
PRKCG (100451563): protein kinase C gamma type isoform X1 [K19663; EC 2.7.11.13]
LYPLA1 (100172358): acyl-protein thioesterase 1 [K06128; EC 3.1.1.5]
GPCPD1 (100457313): glycerophosphocholine phosphodiesterase GPCPD1 isoform X1 [K18695; EC 3.1.4.2]

Compounds on the reference map, across all species
sn-Glycerol 3-phosphate; Choline; Phosphatidylcholine; Fatty acid; Diacylglycerol; CDP-choline; Phosphatidate; Choline phosphate; sn-Glycero-3-phosphocholine; 1-Acyl-sn-glycero-3-phosphocholine; Phosphatidylinositol-3,4,5-trisphosphate

Related pathways
Glycerophospholipid metabolism; MAPK signaling pathway; mTOR signaling pathway; PI3K-Akt signaling pathway; Regulation of actin cytoskeleton
